Terpenoid backbone biosynthesis - Alteromonas mediterranea U8
KEGG pathway amao00900
Organism: Alteromonas mediterranea U8 (Prokaryotes > Bacteria > other Gammaproteobacteria > Alteromonas)
Derived from the reference map by orthology, which does not show that the pathway is active here.
Class: Metabolism > Metabolism of terpenoids and polyketides

Terpenoids, also known as isoprenoids, are a large class of natural products consisting of isoprene (C5) units. There are two biosynthetic pathways, the mevalonate pathway and the non-mevalonate pathway or the MEP/DOXP pathway, for the terpenoid building blocks: isopentenyl diphosphate (IPP) and dimethylallyl diphosphate (DMAPP). The action of prenyltransferases then generates higher-order building blocks: geranyl diphosphate (GPP), farsenyl diphosphate (FPP), and geranylgeranyl diphosphate (GGPP), which are the precursors of monoterpenoids (C10), sesquiterpenoids (C15), and diterpenoids (C20), respectively. Condensation of these building blocks gives rise to the precursors of sterols (C30) and carotenoids (C40). The MEP/DOXP pathway is absent in higher animals and fungi, but in green plants the MEP/DOXP and mevalonate pathways co-exist in separate cellular compartments. The MEP/DOXP pathway, operating in the plastids, is responsible for the formation of essential oil monoterpenes and linalyl acetate, some sesquiterpenes, diterpenes, and carotenoids and phytol. The mevalonate pathway, operating in the cytosol, gives rise to triterpenes, sterols, and most sesquiterpenes.

## C5 isoprenoid biosynthesis, non-mevalonate pathway (module M00096, partly present)
1) D-Glyceraldehyde 3-phosphate + Pyruvate <=> 1-Deoxy-D-xylulose 5-phosphate. Pyruvate + D-Glyceraldehyde 3-phosphate <=> 1-Deoxy-D-xylulose 5-phosphate + CO2 (R05636, EC 2.2.1.7). Catalysed by 1-deoxy-D-xylulose-5-phosphate synthase: I634_12785.
2) 1-Deoxy-D-xylulose 5-phosphate => 2-C-Methyl-D-erythritol 4-phosphate. 2-C-Methyl-D-erythritol 4-phosphate + NADP+ <=> 1-Deoxy-D-xylulose 5-phosphate + NADPH + H+ (R05688, EC 1.1.1.267). Catalysed by 1-deoxy-D-xylulose-5-phosphate reductoisomerase: I634_05010.
3) 2-C-Methyl-D-erythritol 4-phosphate => 4-(Cytidine 5'-diphospho)-2-C-methyl-D-erythritol. 2-C-Methyl-D-erythritol 4-phosphate + CTP <=> 4-(Cytidine 5'-diphospho)-2-C-methyl-D-erythritol + Diphosphate (R05633, EC 2.7.7.60). Catalysed by 2-C-methyl-D-erythritol 4-phosphate cytidylyltransferase: ispD (I634_03215).
4) 4-(Cytidine 5'-diphospho)-2-C-methyl-D-erythritol => 2-Phospho-4-(cytidine 5'-diphospho)-2-C-methyl-D-erythritol. 4-(Cytidine 5'-diphospho)-2-C-methyl-D-erythritol + ATP <=> 2-Phospho-4-(cytidine 5'-diphospho)-2-C-methyl-D-erythritol + ADP (R05634, EC 2.7.1.148). Catalysed by 4-diphosphocytidyl-2-C-methyl-D-erythritol kinase: ipk (I634_07345).
5) 2-Phospho-4-(cytidine 5'-diphospho)-2-C-methyl-D-erythritol => 2-C-Methyl-D-erythritol 2,4-cyclodiphosphate. 2-Phospho-4-(cytidine 5'-diphospho)-2-C-methyl-D-erythritol <=> 2-C-Methyl-D-erythritol 2,4-cyclodiphosphate + CMP (R05637, EC 4.6.1.12). Catalysed by 2-C-methyl-D-erythritol 2,4-cyclodiphosphate synthase: ispF (I634_03210).
6) 2-C-Methyl-D-erythritol 2,4-cyclodiphosphate => 1-Hydroxy-2-methyl-2-butenyl 4-diphosphate. 2-C-Methyl-D-erythritol 2,4-cyclodiphosphate + 2 Reduced ferredoxin <=> 1-Hydroxy-2-methyl-2-butenyl 4-diphosphate + H2O + 2 Oxidized ferredoxin (R08689, EC 1.17.7.1). Catalysed by (E)-4-hydroxy-3-methylbut-2-enyl-diphosphate synthase: I634_13225. Alternatively: 1-Hydroxy-2-methyl-2-butenyl 4-diphosphate + H2O + Oxidized flavodoxin <=> 2-C-Methyl-D-erythritol 2,4-cyclodiphosphate + Reduced flavodoxin (R10859, EC 1.17.7.3). Catalysed by (E)-4-hydroxy-3-methylbut-2-enyl-diphosphate synthase: I634_13225.
7) 1-Hydroxy-2-methyl-2-butenyl 4-diphosphate => Isopentenyl diphosphate. 1-Hydroxy-2-methyl-2-butenyl 4-diphosphate + 2 Reduced ferredoxin + 2 H+ <=> Isopentenyl diphosphate + 2 Oxidized ferredoxin + H2O (R05884, EC 1.17.7.4). Catalysed by 4-hydroxy-3-methylbut-2-en-1-yl diphosphate reductase: I634_13020.
8) Isopentenyl diphosphate <=> Dimethylallyl diphosphate. Reaction R01123. No gene is listed for this step.

## C10-C20 isoprenoid biosynthesis, bacteria (module M00364, partly present)
1) Dimethylallyl diphosphate + Isopentenyl diphosphate => Geranyl diphosphate. Dimethylallyl diphosphate + Isopentenyl diphosphate <=> Diphosphate + Geranyl diphosphate (R01658, EC 2.5.1.1). Catalysed by farnesyl diphosphate synthase: I634_12780.
2) Geranyl diphosphate + Isopentenyl diphosphate => trans,trans-Farnesyl diphosphate. Geranyl diphosphate + Isopentenyl diphosphate <=> Diphosphate + trans,trans-Farnesyl diphosphate (R02003, EC 2.5.1.10). Catalysed by farnesyl diphosphate synthase: I634_12780.
3) trans,trans-Farnesyl diphosphate + Isopentenyl diphosphate => Geranylgeranyl diphosphate. Reaction R02061. No gene is listed for this step.

## Further reactions
- Acetyl-CoA <=> Acetoacetyl-CoA. 2 Acetyl-CoA <=> CoA + Acetoacetyl-CoA (R00238, EC 2.3.1.16, 2.3.1.9). Catalysed by acetyl-CoA C-acetyltransferase: I634_08130, I634_08470.
- trans-Anhydromevalonate 5-phosphate => Isopentenyl phosphate. trans-Anhydromevalonate 5-phosphate <=> Isopentenyl phosphate + CO2 (R12895, EC 4.1.1.126). Catalysed by flavin prenyltransferase: I634_01075.
- 1-Hydroxy-2-methyl-2-butenyl 4-diphosphate => Dimethylallyl diphosphate. Dimethylallyl diphosphate + 2 Oxidized ferredoxin + H2O <=> 1-Hydroxy-2-methyl-2-butenyl 4-diphosphate + 2 Reduced ferredoxin + 2 H+ (R08210, EC 1.17.7.4). Catalysed by 4-hydroxy-3-methylbut-2-en-1-yl diphosphate reductase: I634_13020.
- trans,trans-Farnesyl diphosphate => di-trans,poly-cis-Undecaprenyl diphosphate. trans,trans-Farnesyl diphosphate + 8 Isopentenyl diphosphate <=> di-trans,poly-cis-Undecaprenyl diphosphate + 8 Diphosphate (R06447, EC 2.5.1.31). Catalysed by undecaprenyl diphosphate synthase: I634_05000.
- trans,trans-Farnesyl diphosphate => all-trans-Octaprenyl diphosphate. trans,trans-Farnesyl diphosphate + 5 Isopentenyl diphosphate <=> all-trans-Octaprenyl diphosphate + 5 Diphosphate (R09248, EC 2.5.1.90). Catalysed by octaprenyl-diphosphate synthase: I634_03160.

## Other genes on the map
- I634_04025: Hydroxymethylglutaryl-coenzyme A reductase [K28139; EC 1.2.1.84]
- I634_17350: Hydroxymethylglutaryl-coenzyme A reductase [K28139; EC 1.2.1.84]
